A KEGG organism pathway
Organism: Burkholderia multivorans ATCC 17616 (Tohoku) (Prokaryotes > Bacteria > Betaproteobacteria > Burkholderia)
Genes are placed on KEGG's reference pathway by orthology. The organism may not use every step.

## Interactions and regulation (reference wiring, genes placed by orthology)
* UDPMurNAc(oyl-L-Ala-D-gamma-Glu-L-Lys-D-Ala-D-Ala) inhibits penR.
* penR represses expression of ampC.
* ompU activates beta-Lactam antibiotics.
* beta-Lactam antibiotics inhibits mrcA/ftsI, mrdA, ftsI and the complex of acrB/BMULJ_04149 [adeB] + acrA/BMULJ_04150 [adeA] + oprB group (oprB, BMULJ_01286 [tolC], BMULJ_04529 [tolC], BMULJ_01630 [oprM], BMULJ_04148 [oprM], BMULJ_05644 [oprM]).
* beta-Lactam antibiotics indirectly activates ampG and BMULJ_05262 [oppA] group (BMULJ_05262 [oppA], BMULJ_05261 [oppB], BMULJ_05260 [oppC], BMULJ_05259 [oppD], BMULJ_05258 [oppF]).
* BMULJ_05262 [oppA] group indirectly activates nagZ.
* ampG indirectly activates nagZ.
* nagZ indirectly inhibits penR.
* acrR represses expression of acrA and acrB.
* baeS indirectly activates BMULJ_04150 [adeA] and BMULJ_04149 [adeB].
* ampC inhibits beta-Lactam antibiotics.
* baeR/creB indirectly activates BMULJ_04150 [adeA] and BMULJ_04149 [adeB].

## Genes
* ompU (BMULJ_04945): outer membrane protein [K08720]
* ampG (BMULJ_00133): beta-lactamase induction signal transducer [K08218]
* nagZ (BMULJ_01076): beta-N-acetylhexosaminidase [K01207; EC 3.2.1.52]
* penR (BMULJ_04829): LysR family transcriptional regulator [K17850]
* ampC (BMULJ_05519): beta-lactamase [K01467; EC 3.5.2.6]
* ampC (BMULJ_04456): beta-lactamase [K01467, K17836; EC 3.5.2.6, 3.5.2.6]
* BMULJ_05262: peptide/nickel transport system substrate-binding protein [K15580]
* BMULJ_05261: peptide/nickel transport system permease protein [K15581]
* BMULJ_05260: peptide/nickel transport system permease protein [K15582]
* BMULJ_05259: peptide/nickel transport system ATP-binding protein [K15583]
* BMULJ_05258: peptide/nickel transport system ATP-binding protein [K10823]
* ampC (BMULJ_04828): beta-lactamase [K17836; EC 3.5.2.6]
* acrR (BMULJ_01627): TetR/AcrR family acrAB operon repressor [K18129]
* acrA (BMULJ_01628): membrane fusion protein [K18094]
* acrB (BMULJ_01629): HAE1 familyhydrophobic/amphiphilic exporter-1 [K18095]
* acrA (BMULJ_02572): membrane fusion protein [K03585]
* acrB (BMULJ_02571): HAE1 familyhydrophobic/amphiphilic exporter-1 [K18138]
* BMULJ_01630: RND efflux system outer membrane lipoprotein [K18139]
* oprB (BMULJ_02570): RND efflux system outer membrane lipoprotein [K18139]
* BMULJ_04148: RND efflux system outer membrane lipoprotein [K18139]
* BMULJ_05644: RND efflux system outer membrane lipoprotein [K18139]
* baeS (BMULJ_04152): OmpR family two-component system sensor histidine kinase [K18143; EC 2.7.13.3]
* baeR (BMULJ_04153): signal transduction response regulator [K18144]
* creB (BMULJ_04147): two-component system catabolic regulation response regulator [K18144]
* BMULJ_04150: RND family efflux transporter MFP subunit [K18145]
* BMULJ_04149: putative cation/multidrug efflux pump [K18146]
* BMULJ_01286: OMF family outer membrane factor [K12340]
* BMULJ_04529: RND efflux system outer membrane lipoprotein [K12340]
* mrcA (BMULJ_02964): penicillin-binding protein 1A [K05366; EC 2.4.99.28, 3.4.16.4]
* mrcA (BMULJ_01925): penicillin-binding protein 1A [K05366; EC 2.4.99.28, 3.4.16.4]
* ftsI (BMULJ_04247): peptidoglycan glycosyltransferase [K05366; EC 2.4.99.28, 3.4.16.4]
* ftsI (BMULJ_05061): peptidoglycan glycosyltransferase [K05366; EC 2.4.99.28, 3.4.16.4]
* mrcA (BMULJ_05194): penicillin-binding protein 1A [K05366; EC 2.4.99.28, 3.4.16.4]
* mrdA (BMULJ_00121): penicillin-binding protein 2 [K05515; EC 3.4.16.4]
* ftsI (BMULJ_00396): cell division protein [K03587; EC 3.4.16.4]
* ftsI (BMULJ_04128): cell division protein [K03587; EC 3.4.16.4]

Name of this pathway: beta-Lactam resistance - Burkholderia multivorans ATCC 17616 (Tohoku)
KEGG pathway bmj01501
Class: Human Diseases > Drug resistance: antimicrobial

## Modules complete in this genome
* Multidrug resistance, efflux pump AdeABC (M00649)
